Organism: Microbacterium ginsengisoli. Proteins placed by automatic annotation (unreviewed entries).

Sub-pathway: L-tryptophan from chorismate
Step 2 of 5: anthranilate phosphoribosyltransferase (EC 2.4.2.18). Genes: trpD (RR49_01312, A0A0F0M001)
  N-(5-phospho-beta-D-ribosyl)anthranilate + diphosphate = 5-phospho-alpha-D-ribose 1-diphosphate + anthranilate [RHEA:11768]
Step 4 of 5: indole-3-glycerol-phosphate synthase (EC 4.1.1.48). Genes: trpC (RR49_02204, A0A0F0LWJ9)
  1-(2-carboxyphenylamino)-1-deoxy-D-ribulose 5-phosphate + H(+) = (1S,2R)-1-C-(indol-3-yl)glycerol 3-phosphate + CO2 + H2O [RHEA:23476]
Step 5 of 5: tryptophan synthase (EC 4.2.1.20). Genes: trpB (RR49_02205, A0A0F0LRC3), trpA (RR49_02206, A0A0F0LRL8)
  (1S,2R)-1-C-(indol-3-yl)glycerol 3-phosphate + L-serine = D-glyceraldehyde 3-phosphate + L-tryptophan + H2O [RHEA:10532]

Pathway: L-tryptophan biosynthesis (amino-acid biosynthesis) in Microbacterium ginsengisoli.
